Pyridoxine 5'-phosphate biosynthesis in Muricoccus pecuniae

Class: Cofactor biosynthesis. Proteins placed by automatic annotation (unreviewed entries).

Sub-pathway: pyridoxine 5'-phosphate from D-erythrose 4-phosphate
Step 4 of 5: 4-hydroxythreonine-4-phosphate dehydrogenase (EC 1.1.1.262). Genes: pdxA (FHS87_002009, A0A840Y5A7)
  4-(phosphooxy)-L-threonine + NAD(+) = 3-amino-2-oxopropyl phosphate + CO2 + NADH [RHEA:32275]
Step 5 of 5: pyridoxine 5'-phosphate synthase (EC 2.6.99.2). Genes: pdxJ (FHS87_002008, A0A840XYR9)
  3-amino-2-oxopropyl phosphate + 1-deoxy-D-xylulose 5-phosphate = pyridoxine 5'-phosphate + phosphate + 2 H2O + H(+) [RHEA:15265]
